Organism: Brevibacillus laterosporus. Proteins placed by automatic annotation (unreviewed entries).

Sub-pathway: prephenate from chorismate
Step 1 of 1: chorismate mutase (EC 5.4.99.5). Genes: aroH (EEL30_16895, A0A518V9Z1)
  chorismate = prephenate [RHEA:13897]

Pathway: prephenate biosynthesis (metabolic intermediate biosynthesis) in Brevibacillus laterosporus.
